Cellular respiration > oxidative phosphorylation > NADH dehydrogenase complex > non-core modules > beta subcomplex > component NDUFB3
Zoysia japonica ssp. nagirizaki, MapMan bin assignment (PLAZA 5.0)

Identifier: 2.4.1.4.2.3
Parent bin: Cellular respiration > oxidative phosphorylation > NADH dehydrogenase complex > non-core modules > beta subcomplex

Genes assigned to this bin (1):
- Zjn_sc00020.1.g00650.1.sm.mk
